A KEGG organism pathway
Organism: Rickettsia sp. MEAM1 (Bemisia tabaci) (Prokaryotes > Bacteria > Alphaproteobacteria > Rickettsia)
Projected from a reference pathway through KEGG orthologs, so not all of it need apply to this organism.
Only part of this genome's gene assignments is listed here.

Reactions:
- 1D-myo-Inositol 3-phosphate => myo-Inositol. 1D-myo-Inositol 3-phosphate + H2O <=> myo-Inositol + Orthophosphate (R01187, EC 3.1.3.25). Catalysed by myo-inositol-1(or 4)-monophosphatase: BA173_06295.
- Inositol 1-phosphate => myo-Inositol. Inositol 1-phosphate + H2O <=> myo-Inositol + Orthophosphate (R01185, EC 3.1.3.25). Catalysed by myo-inositol-1(or 4)-monophosphatase: BA173_06295.
- myo-Inositol 4-phosphate => myo-Inositol. myo-Inositol 4-phosphate + H2O <=> myo-Inositol + Orthophosphate (R01186, EC 3.1.3.25). Catalysed by myo-inositol-1(or 4)-monophosphatase: BA173_06295.

Name of this pathway: Inositol phosphate metabolism - Rickettsia sp. MEAM1 (Bemisia tabaci)
KEGG pathway ric00562
Class: Metabolism > Carbohydrate metabolism
